EMBL GEMs Streptomyces virginiae NRRL ISP 5094: Carbohydrates and related molecules
Organism: Streptomyces virginiae NRRL ISP 5094
11 reactions and 6 genes.
The model file names no subsystems; reactions are grouped by the subsystem or pathway that their identifiers have in BiGG, VMH, KEGG or MetaCyc, so a group may be only a fragment of its pathway.

- Starch => Dextrin in the extracellular space. Alpha amylase (EC 3.2.1.1), encoded by WP_030828556.1.
- H2O + NAD+ + Propanal => 2 H+ + NADH + Propionate (n-C3:0) in the cytosol. Aldehyde dehydrogenase  propanal  NAD, encoded by JOF58_RS24680 or WP_030817548.1.
- H2O + NAD+ + Aminoacetaldehyde => Glycine + H+ + NADH in the cytosol. Aldehyde dehydrogenase  aminoacetaldehyde  NAD, encoded by JOF58_RS24680 or WP_030817548.1.
- H2O + NAD+ + Hexanal => 2 H+ + Hexanoate (n-C6:0) + NADH in the cytosol. Aldehyde dehydrogenase  hexanal  NAD (EC 1.2.1.3, 1.2.1.36, 1.2.1.48), encoded by JOF58_RS24680 or WP_030817548.1.
- H2O + Cellobiose => 2 D-Glucose in the extracellular space. Beta glucosidase  cellobiose (EC 3.2.1.21, 3.2.1.74), encoded by WP_030818937.1.
- H2O + Alpha Methyl D glucoside => D-Glucose + Methanol in the extracellular space. Beta glucosidase  methyl alpha D glucoside (EC 3.2.1.21), encoded by WP_030818937.1.
- H2O + Beta Methylglucoside => D-Glucose + Methanol in the extracellular space. Beta glucosidase (EC 3.2.1.21), encoded by WP_030818937.1.
- ATP + 2-Inosose => ADP + Dihydroxyacetone phosphate + 2 H+ + Malonate semialdehyde in the cytosol. Inositol catabolic reactions  lumped, no gene assigned.
- 2-Methylcitrate <=> Methylisocitrate in the cytosol. Methyl cis aconitase, no gene assigned.
- H2O + Salicin 6-phosphate => D-Glucose 6-phosphate + 2 Hydroxymethyl phenol in the cytosol. Salicin 6 phosphate glucohydrolase (EC 3.2.1.86), encoded by WP_030818937.1 or WP_030894619.1.
- H+ + L-tartrate => CO2 + (R)-Glycerate in the cytosol. Tartrate decarboxylase (EC 4.1.1.73), encoded by WP_030897152.1.

Genes: WP_030828556.1, JOF58_RS24680, WP_030817548.1, WP_030818937.1, WP_030894619.1, WP_030897152.1